A KEGG organism pathway
Organism: Podarcis raffonei (Aeolian wall lizard) (Eukaryotes > Animals > Reptiles > Squamata)
Genes are placed on KEGG's reference pathway by orthology. The organism may not use every step.

[Interactions and regulation (reference wiring, genes placed by orthology)]
  128420516 [GNRH] activates 128401530 [GNRHR]/128401941 [GNRHR]/128403409 [GNRHR].
  128401530 [GNRHR]/128401941 [GNRHR]/128403409 [GNRHR] activates GNAS and GNA11/128423785 [GNAQ].
  GNAS activates ADCY1 group (ADCY1, ADCY2, ADCY3, ADCY4, ADCY5, ADCY6, ADCY7, ADCY8, ADCY9).
  ADCY1 group is linked to PRKACA/PRKACB via 3',5'-Cyclic AMP.
  PRKACA/PRKACB activates ATF4 by phosphorylation.
  GNA11/128423785 [GNAQ] activates PLCB3 group (PLCB3, PLCB1, PLCB4, PLCB2).
  PLCB3 group is linked to ITPR1/ITPR2/ITPR3 via D-myo-Inositol 1,4,5-trisphosphate.
  PLCB3 group is linked to PRKCA/PRKCB/PRKCD via Diacylglycerol.
  ITPR1/ITPR2/ITPR3 is linked to CALML4 group (CALML4, CALM1, CALM2, CALML6, CALM3, 128403314 [CALM], 128421838 [CALM], 128421839 [CALM]) via Calcium cation.
  CALML4 group activates CAMK2B group (CAMK2B, CAMK2A, CAMK2G, CAMK2D).
  PRKCA/PRKCB/PRKCD acts indirectly on MAP3K1 group (MAP3K1, MAP3K2, MAP3K3, MAP3K4, 128424067 [MAP3K3]), MAPK7, PLA2G4F group (PLA2G4F, PLA2G4A, 128399281 [PLA2G4], 128400344 [PLA2G4], 128411249 [PLA2G4], 128411282 [PLA2G4], 128411290 [PLA2G4], 128411304 [PLA2G4], 128411312 [PLA2G4], 128411322 [PLA2G4], 128411330 [PLA2G4], 128411390 [PLA2G4], 128411401 [PLA2G4], 128411417 [PLA2G4]), PLD2/PLD1, SRC, PTK2B and MMP14.
  PRKCA/PRKCB/PRKCD activates RAF1 by phosphorylation.
  MAP3K1 group activates MAP2K3/MAP2K6 by phosphorylation.
  MAP2K3/MAP2K6 activates MAPK14 group (MAPK14, MAPK13, 128422645 [P38], 128422646 [P38]) by phosphorylation.
  MMP14 binds MMP2.
  MMP2 activates HBEGF.
  HBEGF activates EGFR.
  EGFR activates GRB2/128410162 [GRB2].
  GRB2/128410162 [GRB2] activates SOS1/SOS2.
  SOS1/SOS2 activates HRAS group (HRAS, KRAS, NRAS, 128399368 [KRAS]).
  HRAS group activates RAF1.
  RAF1 activates MAP2K1/MAP2K2 by phosphorylation.
  MAP2K1/MAP2K2 activates MAPK3/MAPK1 by phosphorylation.
  MAPK3/MAPK1 activates ELK1 and EGR1 by phosphorylation.
  SRC acts indirectly on CDC42.
  SRC activates EGFR by phosphorylation.
  SRC indirectly activates HRAS group.
  CDC42 acts indirectly on MAP3K1.
  MAP3K1 activates MAP2K4/MAP2K7 by phosphorylation.
  MAP2K4/MAP2K7 activates MAPK9/MAPK8/MAPK10 by phosphorylation.
  MAPK9/MAPK8/MAPK10 activates JUN by phosphorylation.

[Genes]
  PLD2 (128400696): phospholipase D1/2 [K01115; EC 3.1.4.4]
  PLD1 (128414772): phospholipase D1/2 [K01115; EC 3.1.4.4]
  MMP2 (128419434): 72 kDa type IV collagenase [K01398; EC 3.4.24.24]
  CALML4 (128401969): calmodulin-like protein 4 isoform X1 [K02183]
  128403314: calmodulin-1 [K02183]
  CALM1 (128407986): calmodulin-1 isoform X1 [K02183]
  CALM2 (128411240): calmodulin-2 [K02183]
  CALML6 (128419701): calmodulin-like protein 6 isoform X1 [K02183]
  CALM3 (128420296): calmodulin-3 [K02183]
  128421838: calmodulin-A-like isoform X1 [K02183]
  128421839: calmodulin-like [K02183]
  PRKCA (128407243): protein kinase C alpha type isoform X1 [K02677; EC 2.7.11.13]
  HRAS (128417124): GTPase HRas [K02833]
  SOS1 (128411294): son of sevenless [K03099]
  SOS2 (128411523): son of sevenless [K03099]
  128401530: gonadotropin-releasing hormone II receptor-like [K04280]
  128401941: gonadotropin-releasing hormone II receptor-like [K04280]
  128403409: gonadotropin-releasing hormone II receptor-like [K04280]
  PRKACA (128407678): cAMP-dependent protein kinase catalytic subunit alpha isoform X1 [K04345; EC 2.7.11.11]
  PRKACB (128415570): cAMP-dependent protein kinase catalytic subunit beta isoform X1 [K04345; EC 2.7.11.11]
  EGFR (128424163): epidermal growth factor receptor isoform X1 [K04361; EC 2.7.10.1]
  GRB2 (128407482): growth factor receptor-bound protein 2 [K04364]
  128410162: growth factor receptor-bound protein 2 [K04364]
  RAF1 (128408254): RAF proto-oncogene serine/threonine-protein kinase isoform X1 [K04366; EC 2.7.11.1]
  MAP2K1 (128401265): dual specificity mitogen-activated protein kinase kinase 1 [K04368; EC 2.7.12.2]
  MAP2K2 (128405737): dual specificity mitogen-activated protein kinase kinase 2 [K04369; EC 2.7.12.2]
  MAPK3 (128400888): mitogen-activated protein kinase 3 [K04371; EC 2.7.11.24]
  MAPK1 (128404029): mitogen-activated protein kinase 1 [K04371; EC 2.7.11.24]
  ATF4 (128421849): cyclic AMP-dependent transcription factor ATF-4 [K04374]
  ELK1 (128404820): ETS domain-containing protein Elk-1 [K04375]
  CDC42 (128419651): cell division control protein 42 homolog isoform X1 [K04393]
  MAP3K1 (128423443): mitogen-activated protein kinase kinase kinase 1 isoform X1 [K04416; EC 2.7.11.25]
  MAP3K2 (128420767): mitogen-activated protein kinase kinase kinase 2 [K04420; EC 2.7.11.25]
  MAP3K3 (128399929): mitogen-activated protein kinase kinase kinase 3 [K04421; EC 2.7.11.25]
  128424067: mitogen-activated protein kinase kinase kinase 3-like [K04421; EC 2.7.11.25]
  MAP3K4 (128410722): mitogen-activated protein kinase kinase kinase 4 isoform X1 [K04428; EC 2.7.11.25]
  MAP2K4 (128407584): dual specificity mitogen-activated protein kinase kinase 4 isoform X1 [K04430; EC 2.7.12.2]
  MAP2K7 (128407685): dual specificity mitogen-activated protein kinase kinase 7 isoform X1 [K04431; EC 2.7.12.2]
  MAP2K3 (128401910): dual specificity mitogen-activated protein kinase kinase 3 isoform X1 [K04432; EC 2.7.12.2]
  MAP2K6 (128407266): dual specificity mitogen-activated protein kinase kinase 6 [K04433; EC 2.7.12.2]
  MAPK9 (128407924): mitogen-activated protein kinase 9 isoform X1 [K04440; EC 2.7.11.24]
  MAPK8 (128413656): mitogen-activated protein kinase 8 isoform X1 [K04440; EC 2.7.11.24]
  MAPK10 (128421408): mitogen-activated protein kinase 10 isoform X1 [K04440; EC 2.7.11.24]
  MAPK14 (128415984): mitogen-activated protein kinase 14 isoform X1 [K04441; EC 2.7.11.24]
  MAPK13 (128415988): mitogen-activated protein kinase 13 [K04441; EC 2.7.11.24]
  128422645: mitogen-activated protein kinase 11-like [K04441; EC 2.7.11.24]
  128422646: mitogen-activated protein kinase 12-like isoform X1 [K04441; EC 2.7.11.24]
  JUN (128415701): transcription factor AP-1 [K04448]
  MAPK7 (128400639): mitogen-activated protein kinase 7 [K04464; EC 2.7.11.24]
  CAMK2B (128402886): calcium\/calmodulin-dependent protein kinase type II subunit beta isoform X1 [K04515; EC 2.7.11.17]
  CAMK2A (128407959): calcium\/calmodulin-dependent protein kinase type II subunit alpha isoform X1 [K04515; EC 2.7.11.17]
  CAMK2G (128413701): calcium\/calmodulin-dependent protein kinase type II subunit gamma isoform X1 [K04515; EC 2.7.11.17]
  CAMK2D (128421218): calcium\/calmodulin-dependent protein kinase type II subunit delta isoform X1 [K04515; EC 2.7.11.17]
  GNAS (128416513): guanine nucleotide-binding protein G(s) subunit alpha isoform X1 [K04632]
  128423785: guanine nucleotide-binding protein G(q) subunit alpha isoform X1 [K04634]
  GNA11 (128405531): guanine nucleotide-binding protein subunit alpha-11 [K04635]
  CACNA1C (128422166): voltage-dependent L-type calcium channel subunit alpha-1C isoform X1 [K04850]
  CACNA1D (128408307): voltage-dependent L-type calcium channel subunit alpha-1D isoform X1 [K04851]
  CACNA1F (128404904): voltage-dependent L-type calcium channel subunit alpha-1F isoform X1 [K04853]
  CACNA1S (128415973): voltage-dependent L-type calcium channel subunit alpha-1S [K04857]
  ITPR1 (128408441): inositol 1,4,5-trisphosphate receptor type 1 isoform X1 [K04958]
  ITPR2 (128421863): inositol 1,4,5-trisphosphate receptor type 2 isoform X1 [K04959]
  ITPR3 (128416015): inositol 1,4,5-trisphosphate receptor type 3 isoform X1 [K04960]
  FSHB (128414454): follitropin subunit beta [K05250]
  128420516: gonadotropin-releasing hormone [K05252]
  SRC (128416377): proto-oncogene tyrosine-protein kinase Src isoform X1 [K05704; EC 2.7.10.2]
  PLCB3 (128403455): 1-phosphatidylinositol 4,5-bisphosphate phosphodiesterase beta-3 isoform X1 [K05858; EC 3.1.4.11]
  PLCB1 (128410022): 1-phosphatidylinositol 4,5-bisphosphate phosphodiesterase beta-1 isoform X1 [K05858; EC 3.1.4.11]
  PLCB4 (128410023): 1-phosphatidylinositol 4,5-bisphosphate phosphodiesterase beta-4 isoform X1 [K05858; EC 3.1.4.11]
  PLCB2 (128410736): 1-phosphatidylinositol 4,5-bisphosphate phosphodiesterase beta-2 [K05858; EC 3.1.4.11]
  PTK2B (128411461): protein-tyrosine kinase 2-beta isoform X1 [K05871; EC 2.7.10.2]
  PRKCD (128408224): protein kinase C delta type isoform X1 [K06068; EC 2.7.11.13]
  MMP14 (128399506): matrix metalloproteinase-14 [K07763; EC 3.4.24.80]
  128399368: GTPase KRas [K07827]
  KRAS (128422664): GTPase KRas [K07827]
  NRAS (128416210): GTPase NRas [K07828]
  ADCY1 (128398543): adenylate cyclase type 1 [K08041; EC 4.6.1.1]
  ADCY2 (128418090): adenylate cyclase type 2 isoform X1 [K08042; EC 4.6.1.1]
  ADCY3 (128411458): adenylate cyclase type 3 [K08043; EC 4.6.1.1]
  ADCY4 (128399744): adenylate cyclase type 4 isoform X1 [K08044; EC 4.6.1.1]
  ADCY5 (128421318): adenylate cyclase type 5 isoform X1 [K08045; EC 4.6.1.1]
  ADCY6 (128405141): adenylate cyclase type 6 [K08046; EC 4.6.1.1]
  ADCY7 (128419465): adenylate cyclase type 7 isoform X1 [K08047; EC 4.6.1.1]
  ADCY8 (128417072): adenylate cyclase type 8 isoform X1 [K08048; EC 4.6.1.1]
  ADCY9 (128401275): adenylate cyclase type 9 [K08049; EC 4.6.1.1]
  128400098: lutropin subunit beta [K08521]
  CGA (128410318): glycoprotein hormones alpha chain [K08522]
  HBEGF (128418059): heparin-binding EGF-like growth factor [K08523]
  EGR1 (128408104): early growth response protein 1 [K09203]
  128399281: cytosolic phospholipase A2 gamma-like isoform X1 [K16342; EC 3.1.1.4]
  128400344: cytosolic phospholipase A2 gamma-like [K16342; EC 3.1.1.4]
  128411249: cytosolic phospholipase A2 beta-like isoform X1 [K16342; EC 3.1.1.4]
  128411282: cytosolic phospholipase A2 beta-like [K16342; EC 3.1.1.4]
  128411290: cytosolic phospholipase A2 epsilon-like [K16342; EC 3.1.1.4]
  128411304: cytosolic phospholipase A2 epsilon-like [K16342; EC 3.1.1.4]
  128411312: cytosolic phospholipase A2 epsilon-like [K16342; EC 3.1.1.4]
  128411322: cytosolic phospholipase A2 epsilon-like [K16342; EC 3.1.1.4]
  128411330: cytosolic phospholipase A2 epsilon-like [K16342; EC 3.1.1.4]
  PLA2G4F (128411363): cytosolic phospholipase A2 zeta isoform X1 [K16342; EC 3.1.1.4]
  128411390: cytosolic phospholipase A2 epsilon-like [K16342; EC 3.1.1.4]
  128411401: cytosolic phospholipase A2 delta-like isoform X1 [K16342; EC 3.1.1.4]
  128411417: cytosolic phospholipase A2 epsilon-like [K16342; EC 3.1.1.4]
  PLA2G4A (128415340): cytosolic phospholipase A2 [K16342; EC 3.1.1.4]
  PRKCB (128402084): protein kinase C beta type isoform X1 [K19662; EC 2.7.11.13]

This pathway is GnRH signaling pathway - Podarcis raffonei (Aeolian wall lizard).
KEGG pathway praf04912
Class: Organismal Systems > Endocrine system
